L-ascorbate biosynthesis in Micromonospora craterilacus

Class: Cofactor biosynthesis. Proteins placed by automatic annotation (unreviewed entries).

Other members. Genes: C1I95_06185 (A0A2W2EYR8)
